Organism: Schizopora paradoxa. Proteins placed by automatic annotation (unreviewed entries).

Sub-pathway: 4-aminobenzoate from chorismate
Step 1 of 2: aminodeoxychorismate synthase (EC 2.6.1.85). Genes: SCHPADRAFT_934703 (A0A0H2S838)
  chorismate + L-glutamine = 4-amino-4-deoxychorismate + L-glutamate [RHEA:11672]

Sub-pathway: 7,8-dihydrofolate from 2-amino-4-hydroxy-6-hydroxymethyl-7,8-dihydropteridine diphosphate and 4-aminobenzoate
Step 1 of 2: dihydropteroate synthase (EC 2.5.1.15); 2-amino-4-hydroxy-6-hydroxymethyldihydropteridine diphosphokinase (EC 2.7.6.3). Genes: SCHPADRAFT_944949 (A0A0H2R7I4)
  (7,8-dihydropterin-6-yl)methyl diphosphate + 4-aminobenzoate = 7,8-dihydropteroate + diphosphate [RHEA:19949]
  6-hydroxymethyl-7,8-dihydropterin + ATP = (7,8-dihydropterin-6-yl)methyl diphosphate + AMP + H(+) [RHEA:11412]

Not placed at a step:
Other members. Genes: SCHPADRAFT_822250 (A0A0H2SIV5)

Pathway: tetrahydrofolate biosynthesis (cofactor biosynthesis) in Schizopora paradoxa.
